EMBL GEMs Mycobacterium acapulcensis CSURP1424: Transport, extracellular
Organism: Mycobacterium acapulcensis CSURP1424
26 reactions and 21 genes.
The model file names no subsystems; reactions are grouped by the subsystem or pathway that their identifiers have in BiGG, VMH, KEGG or MetaCyc, so a group may be only a fragment of its pathway.

reaction | equation | compartment | EC | gene rule | PMID
ABUTt2r: 4 aminobutyrate reversible transport in via proton symport | 4-Aminobutanoate [extracellular space] + H+ [extracellular space] <-> 4-Aminobutanoate [cytosol] + H+ [cytosol] | several | - | WP_066810699.1 | -
ACALDt: Acetaldehyde reversible transport | Acetaldehyde [extracellular space] <-> Acetaldehyde [cytosol] | several | - | none (spontaneous) | -
AKGt2r: 2 oxoglutarate reversible transport via symport | 2-Oxoglutarate [extracellular space] + H+ [extracellular space] <-> 2-Oxoglutarate [cytosol] + H+ [cytosol] | several | - | WP_064396548.1 | -
ALAt2r: L alanine reversible transport via proton symport | L-Alanine [extracellular space] + H+ [extracellular space] <-> L-Alanine [cytosol] + H+ [cytosol] | several | - | WP_066809426.1 | -
ARGt2r: L arganine reversible transport via proton symport | L-Arginine [extracellular space] + H+ [extracellular space] -> L-Arginine [cytosol] + H+ [cytosol] | several | - | WP_066810374.1 | -
BZt: Benzoate transport (diffusion) | Benzoate [extracellular space] <-> Benzoate [cytosol] | several | - | none (spontaneous) | -
CO2t: CO2 transporter via diffusion | CO2 [extracellular space] <-> CO2 [cytosol] | several | - | none (spontaneous) | -
DADNt2: Deoxyadenosine transport in via proton symport | Deoxyadenosine [extracellular space] + H+ [extracellular space] -> Deoxyadenosine [cytosol] + H+ [cytosol] | several | - | - | -
D_LACt2: D lactate transport via proton symport | H+ [extracellular space] + D-Lactate [extracellular space] <-> H+ [cytosol] + D-Lactate [cytosol] | several | - | - | -
ETHAt: Ethanolamine transport via diffusion  extracellular | Ethanolamine [extracellular space] <-> Ethanolamine [cytosol] | several | - | - | -
GLYALDt: Glyceraldehyde facilitated diffusion | D-Glyceraldehyde [extracellular space] <-> D-Glyceraldehyde [cytosol] | several | - | - | -
GLYCt: Glycerol transport via channel | Glycerol [cytosol] <-> Glycerol [extracellular space] | several | - | - | -
GUAt2r: Guanine reversible transport via proton symport | Guanine [extracellular space] + H+ [extracellular space] -> Guanine [cytosol] + H+ [cytosol] | several | - | WP_064417527.1 | -
H2Ot: H2O transport via diffusion | H2O [extracellular space] <-> H2O [cytosol] | several | - | none (spontaneous) | -
H2St | Hydrogen sulfide [extracellular space] <-> Hydrogen sulfide [cytosol] | several | - | none (spontaneous) | -
HXANt2r: Hypoxanthine reversible transport via proton symport | H+ [extracellular space] + Hypoxanthine [extracellular space] -> H+ [cytosol] + Hypoxanthine [cytosol] | several | - | WP_064417527.1 | -
IDONt2r: L-idonate transport via proton symport, reversible | H+ [extracellular space] + L-Idonate [extracellular space] <-> H+ [cytosol] + L-Idonate [cytosol] | several | 3.6.3 | WP_064393891.1 | -
Kt2r: Potassium reversible transport  via proton symport | H+ [extracellular space] + Potassium [extracellular space] -> H+ [cytosol] + Potassium [cytosol] | several | - | WP_083997710.1 | -
NAt3_1: Sodium proton antiporter  HNA is 11 | Sodium [cytosol] + H+ [extracellular space] -> H+ [cytosol] + Sodium [extracellular space] | several | - | WP_064395055.1 or WP_064395319.1 or WP_064396894.1 or WP_064399765.1 or WP_064425396.1 or WP_064425425.1 or WP_066810608.1 or WP_066810759.1 | -
NH4t: Ammonia reversible transport | Ammonium [extracellular space] <-> Ammonium [cytosol] | several | - | WP_064398645.1 (can also be spontaneous) | -
O2t: O2 transport  diffusion | O2 [extracellular space] <-> O2 [cytosol] | several | - | none (spontaneous) | -
PNTOt2: Pantothenate reversible transport via proton symport | H+ [extracellular space] + (R)-Pantothenate [extracellular space] <-> H+ [cytosol] + (R)-Pantothenate [cytosol] | several | - | WP_066808012.1 | -
PROt2r: L proline reversible transport via proton symport | H+ [extracellular space] + L-Proline [extracellular space] <-> H+ [cytosol] + L-Proline [cytosol] | several | - | WP_064418479.1 or WP_066809964.1 | -
PROt4: Na+/Proline-L symporter | Sodium [extracellular space] + L-Proline [extracellular space] -> Sodium [cytosol] + L-Proline [cytosol] | several | - | WP_066809964.1 | -
SO4t4_2: SO4t4 2 | 2 Sodium [extracellular space] + Sulfate [extracellular space] -> 2 Sodium [cytosol] + Sulfate [cytosol] | several | - | WP_064427803.1 | -
SPMDt3: Spermidine transport out via proton antiport | Spermidine [cytosol] + H+ [extracellular space] -> H+ [cytosol] + Spermidine [extracellular space] | several | - | WP_064398075.1 | -